AMP biosynthesis via salvage pathway in Devosia ginsengisoli

Class: Purine metabolism. Proteins placed by automatic annotation (unreviewed entries).

Sub-pathway: AMP from ADP
Step 1 of 1: adenylate kinase (EC 2.7.4.3). Genes: adk (FPZ08_06625, A0A5B8LRD7)
  AMP + ATP = 2 ADP [RHEA:12973]

Sub-pathway: AMP from adenine
Step 1 of 1: adenine phosphoribosyltransferase (EC 2.4.2.7). Genes: apt (FPZ08_10215, A0A5B8LTT6)
  AMP + diphosphate = 5-phospho-alpha-D-ribose 1-diphosphate + adenine [RHEA:16609]
